Pathway: C5-Branched dibasic acid metabolism - Chitinimonas arctica
KEGG pathway cari00660
Organism: Chitinimonas arctica (Prokaryotes > Bacteria > Betaproteobacteria > Chitinimonas)
Derived from the reference map by orthology, which does not show that the pathway is active here.
Class: Metabolism > Carbohydrate metabolism

Isoleucine biosynthesis, pyruvate => 2-oxobutanoate (module M00535, partly present):
1) Pyruvate => (R)-2-Methylmalate. Reaction R07399. No gene is listed for this step.
2) (R)-2-Methylmalate <=> 2-Methylmaleate. (R)-2-Methylmalate <=> 2-Methylmaleate + H2O (R03896, EC 4.2.1.35). Catalysed by 3-isopropylmalate/(R)-2-methylmalate dehydratase large subunit: leuC (FNU76_01305); 3-isopropylmalate/(R)-2-methylmalate dehydratase small subunit: leuD (FNU76_01300).
3) 2-Methylmaleate <=> D-erythro-3-Methylmalate. 2-Methylmaleate + H2O <=> D-erythro-3-Methylmalate (R03898, EC 4.2.1.35). Catalysed by 3-isopropylmalate/(R)-2-methylmalate dehydratase large subunit: leuC; 3-isopropylmalate/(R)-2-methylmalate dehydratase small subunit: leuD.
4) D-erythro-3-Methylmalate <=> 2-Oxobutanoate. 2-Oxobutanoate + CO2 + NADH + H+ <=> D-erythro-3-Methylmalate + NAD+ (R00994, EC 1.1.1.85). Catalysed by 3-isopropylmalate dehydrogenase: leuB (FNU76_01285).

Further reactions:
Pyruvate => (S)-2-Acetolactate. (S)-2-Acetolactate + CO2 <=> 2 Pyruvate (R00226, EC 2.2.1.6). Catalysed by acetolactate synthase I/II/III large subunit: FNU76_02175, FNU76_09560; acetolactate synthase I/III small subunit: ilvN (FNU76_09555); acetolactate synthase II small subunit: FNU76_06170.
Itaconate <=> Itaconyl-CoA. ATP + Itaconate + CoA <=> ADP + Orthophosphate + Itaconyl-CoA (R02404, EC 6.2.1.5). Catalysed by succinyl-CoA synthetase alpha subunit: sucD (FNU76_20855); succinyl-CoA synthetase beta subunit: sucC (FNU76_20850).
